AGORA2 Brevundimonas bacteroides DSM 4726: Butanoate metabolism
Organism: Brevundimonas bacteroides DSM 4726
10 reactions and 9 genes.

reaction | equation | compartment | EC | gene rule | PMID
(R)-3-Hydroxybutanoate:NAD+ oxidoreductase | (R)-3-hydroxybutyrate + NAD+ ⇌ Acetoacetate + H+ + NADH | cytosol | 1.1.1.30 | g.240103.CDS.3066 or g.240103.CDS.870 | -
glutaryl-CoA dehydrogenase | FAD + glutaryl-CoA(5-) + H+ → crotonoyl-CoA(4-) + CO2 + FADH2 | cytosol | 1.3.8.6 | g.240103.CDS.224 | -
acyl-CoA dehydrogenase (butanoyl-CoA) | crotonoyl-CoA(4-) + H+ + NADH ⇌ Butanoyl-CoA + NAD+ | cytosol | 1.3.8.1 | g.240103.CDS.3123 or g.240103.CDS.2818 | -
acyl-CoA dehydrogenase (butanoyl-CoA) | Butanoyl-CoA + FAD → crotonoyl-CoA(4-) + FADH2 | cytosol | - | - | -
Hydroxymethylglutaryl-CoA lyase | Hydroxymethylglutaryl-CoA → Acetoacetate + Acetyl-CoA | cytosol | 4.1.3.4 | g.240103.CDS.2692 | -
Acetyl-CoA:butyrate-CoA transferase | Acetyl-CoA + Butyrate → Acetate + Butanoyl-CoA | cytosol | 2.8.3.8 | - | -
acetoacetyl-CoA reductase reversible | Acetoacetyl-CoA + H+ + NADPH → (S)-3-hydroxybutanoyl-CoA(4-) + NADP+ | cytosol | - | g.240103.CDS.552 or g.240103.CDS.552 | -
(S)-3-Hydroxybutanoyl-coa[c] 3-epimerase | (S)-3-hydroxybutanoyl-CoA(4-) ⇌ (R)-3-hydroxybutanoyl-CoA(4-) | cytosol | 5.1.2.3 | g.240103.CDS.410 or g.240103.CDS.410 | -
succinate-semialdehyde dehydrogenase (NAD), reversible | H2O + NAD+ + Succinic semialdehyde ⇌ 2 H+ + NADH + Succinate | cytosol | 1.2.1.16, 1.2.1.24 | g.240103.CDS.1869 | -
succinate-semialdehyde dehydrogenase (NADP), reversible | H2O + NADP+ + Succinic semialdehyde ⇌ 2 H+ + NADPH + Succinate | cytosol | 1.2.1.16 | g.240103.CDS.1869 | -